Glycolysis in Jejuia pallidilutea

Class: Carbohydrate degradation. Proteins placed by automatic annotation (unreviewed entries).

Sub-pathway: D-glyceraldehyde 3-phosphate and glycerone phosphate from D-glucose
Step 2 of 4: glucose-6-phosphate isomerase (EC 5.3.1.9). Genes: pgi (JCM19538_2242, A0A090VY39)
  alpha-D-glucose 6-phosphate = beta-D-fructose 6-phosphate [RHEA:11816]
Step 3 of 4: 6-phosphofructokinase (EC 2.7.1.11). Genes: pfkA (JCM19538_322, A0A090VSN9)
  beta-D-fructose 6-phosphate + ATP = beta-D-fructose 1,6-bisphosphate + ADP + H(+) [RHEA:16109]
Step 4 of 4: fructose-bisphosphate aldolase (EC 4.1.2.13). Genes: JCM19538_2722 (A0A090W464)
  beta-D-fructose 1,6-bisphosphate = D-glyceraldehyde 3-phosphate + dihydroxyacetone phosphate [RHEA:14729]

Sub-pathway: D-glyceraldehyde 3-phosphate from glycerone phosphate
Step 1 of 1: triose-phosphate isomerase (EC 5.3.1.1). Genes: tpiA (JCM19538_1073, A0A098LVT5)
  D-glyceraldehyde 3-phosphate = dihydroxyacetone phosphate [RHEA:18585]

Sub-pathway: pyruvate from D-glyceraldehyde 3-phosphate
Step 2 of 5: phosphoglycerate kinase (EC 2.7.2.3). Genes: pgk (JCM19538_2085, A0A098LQ77)
  (2R)-3-phosphoglycerate + ATP = (2R)-3-phospho-glyceroyl phosphate + ADP [RHEA:14801]
Step 3 of 5: phosphoglycerate mutase (2,3-diphosphoglycerate-dependent) (EC 5.4.2.11); phosphoglycerate mutase (2,3-diphosphoglycerate-independent) (EC 5.4.2.12). Genes: gpmI (JCM19538_2671, A0A098LXI6)
  (2R)-2-phosphoglycerate = (2R)-3-phosphoglycerate [RHEA:15901]
Step 4 of 5: phosphopyruvate hydratase (EC 4.2.1.11). Genes: eno (JCM19538_1484, A0A090VWH1)
  (2R)-2-phosphoglycerate = phosphoenolpyruvate + H2O [RHEA:10164]
Step 5 of 5: pyruvate kinase (EC 2.7.1.40). Genes: JCM19538_1907 (A0A090VQF9)
  pyruvate + ATP = phosphoenolpyruvate + ADP + H(+) [RHEA:18157]
